Arginine biosynthesis - Geobacillus sp. Y412MC52
KEGG pathway gya00220
Organism: Geobacillus sp. Y412MC52 (Prokaryotes > Bacteria > Bacilli > Geobacillus)
The steps and any description are KEGG's general ones. This genome's genes are matched to them by orthology.
Class: Metabolism > Amino acid metabolism

## Ornithine biosynthesis, glutamate => ornithine (module M00028, complete in this genome)
Step 1: L-Glutamate => N-Acetyl-L-glutamate. Acetyl-CoA + L-Glutamate <=> CoA + N-Acetyl-L-glutamate (R00259, EC 2.3.1.1). Catalysed by glutamate N-acetyltransferase / amino-acid N-acetyltransferase: GYMC52_0718.
Step 2: N-Acetyl-L-glutamate => N-Acetyl-L-glutamate 5-phosphate. ATP + N-Acetyl-L-glutamate <=> ADP + N-Acetyl-L-glutamate 5-phosphate (R02649, EC 2.7.2.8). Catalysed by acetylglutamate kinase: GYMC52_0719.
Step 3: N-Acetyl-L-glutamate 5-phosphate => N-Acetyl-L-glutamate 5-semialdehyde. N-Acetyl-L-glutamate 5-semialdehyde + Orthophosphate + NADP+ <=> N-Acetyl-L-glutamate 5-phosphate + NADPH + H+ (R03443, EC 1.2.1.38). Catalysed by N-acetyl-gamma-glutamyl-phosphate reductase: GYMC52_0717.
Step 4: N-Acetyl-L-glutamate 5-semialdehyde => N-Acetylornithine. N-Acetylornithine + 2-Oxoglutarate <=> N-Acetyl-L-glutamate 5-semialdehyde + L-Glutamate (R02283, EC 2.6.1.11). Catalysed by acetylornithine/N-succinyldiaminopimelate aminotransferase: GYMC52_0720.
Step 5: N-Acetylornithine <=> L-Ornithine. N-Acetylornithine + L-Glutamate <=> L-Ornithine + N-Acetyl-L-glutamate (R02282, EC 2.3.1.35). Catalysed by glutamate N-acetyltransferase / amino-acid N-acetyltransferase: GYMC52_0718.

## Arginine biosynthesis, ornithine => arginine (module M00844, complete in this genome)
Step 1: Carbamoyl phosphate + L-Ornithine => L-Citrulline. Carbamoyl phosphate + L-Ornithine <=> Orthophosphate + L-Citrulline (R01398, EC 2.1.3.3). Catalysed by ornithine carbamoyltransferase: GYMC52_0723.
Step 2: L-Citrulline + L-Aspartate => N-(L-Arginino)succinate. ATP + L-Citrulline + L-Aspartate <=> AMP + Diphosphate + N-(L-Arginino)succinate (R01954, EC 6.3.4.5). Catalysed by argininosuccinate synthase: GYMC52_2792.
Step 3: N-(L-Arginino)succinate => L-Arginine + Fumarate. N-(L-Arginino)succinate <=> Fumarate + L-Arginine (R01086, EC 4.3.2.1). Catalysed by argininosuccinate lyase: GYMC52_2791.

## Ornithine-ammonia cycle (module M00978, partly present)
Step 1: Ammonia => L-Glutamine. ATP + L-Glutamate + Ammonia <=> ADP + Orthophosphate + L-Glutamine (R00253, EC 6.3.1.2). Catalysed by glutamine synthetase: GYMC52_1242, GYMC52_1608.
Step 2: L-Glutamine => Carbamoyl phosphate. 2 ATP + L-Glutamine + HCO3- + H2O <=> 2 ADP + Orthophosphate + L-Glutamate + Carbamoyl phosphate (R00575, EC 6.3.5.5). Catalysed by carbamoyl-phosphate synthase large subunit: GYMC52_0722, GYMC52_1044, GYMC52_3241; carbamoyl-phosphate synthase small subunit: GYMC52_0721, GYMC52_1043.
Step 3: Carbamoyl phosphate => L-Citrulline. Reaction R01398 (GYMC52_0723), as in step 1 of module M00844.
Step 4: L-Citrulline => N-(L-Arginino)succinate. Reaction R01954 (GYMC52_2792), as in step 2 of module M00844.
Step 5: N-(L-Arginino)succinate => L-Arginine. Reaction R01086 (GYMC52_2791), as in step 3 of module M00844.
Step 6: L-Arginine => CO2 + Ammonia. Reaction R13308. No gene is listed for this step.

## Further reactions
- L-Arginine => L-Ornithine + Urea. L-Arginine + H2O <=> L-Ornithine + Urea (R00551, EC 3.5.3.1). Catalysed by arginase: GYMC52_0149.
- L-Glutamate <=> Ammonia. L-Glutamate + NAD+ + H2O <=> 2-Oxoglutarate + Ammonia + NADH + H+ (R00243, EC 1.4.1.2). Catalysed by glutamate dehydrogenase: GYMC52_0167, GYMC52_2217.
- L-Arginine <=> L-Citrulline. 2 L-Arginine + 3 Reduced flavodoxin + 4 Oxygen <=> 2 L-Citrulline + 2 Nitric oxide + 3 Oxidized flavodoxin + 4 H2O (R11711, EC 1.14.14.47). Catalysed by nitric-oxide synthase, bacterial: GYMC52_1640.
- L-Glutamine => Ammonia. L-Glutamine + H2O <=> L-Glutamate + Ammonia (R00256, EC 3.5.1.2, 6.3.5.5). Catalysed by glutaminase: GYMC52_2088; carbamoyl-phosphate synthase large subunit: GYMC52_0722, GYMC52_1044, GYMC52_3241; carbamoyl-phosphate synthase small subunit: GYMC52_0721, GYMC52_1043; phosphoribosylformylglycinamidine synthase subunit PurQ / glutaminase: GYMC52_0256.
- Urea => Ammonia + HCO3-. Urea + 2 H2O <=> HCO3- + 2 Ammonia (R13420, EC 3.5.1.5). Catalysed by urease subunit alpha: GYMC52_1901; urease subunit beta: GYMC52_1902; urease subunit gamma: GYMC52_1903.
- 2-Oxoglutarate => L-Glutamate. L-Aspartate + 2-Oxoglutarate <=> Oxaloacetate + L-Glutamate (R00355, EC 2.6.1.1). Catalysed by aspartate aminotransferase: GYMC52_2154.

## Compounds on the reference map, across all species
CO2; Ammonia; L-Glutamate; 2-Oxoglutarate; L-Aspartate; L-Arginine; L-Glutamine; L-Ornithine; Urea; Fumarate; Carbamoyl phosphate; L-Citrulline; N-Acetylornithine; N-Acetyl-L-glutamate; Urea-1-carboxylate; N-Acetyl-L-glutamate 5-semialdehyde; N-(L-Arginino)succinate; N-Acetyl-L-glutamate 5-phosphate; N-Acetyl-L-citrulline; LysW-L-glutamate; LysW-L-glutamyl 5-phosphate; LysW-L-glutamate 5-semialdehyde; LysW-L-ornithine

## Modules complete in this genome
- Ornithine biosynthesis, glutamate => ornithine (M00028)
- Arginine biosynthesis, ornithine => arginine (M00844)

## Related pathways
- Citrate cycle (TCA cycle); Pyrimidine metabolism; Alanine, aspartate and glutamate metabolism; Arginine and proline metabolism; D-Amino acid metabolism; Nitrogen metabolism
